# Vesicle trafficking > endocytic trafficking > Retromer-mediated protein recycling > Retromer complex > component VPS29

Organism: Quercus lobata
Source: MapMan bin assignment (PLAZA 5.0)

Genes assigned to this bin (2):
- QL93p0043_0002
- MAG1 (Calcineurin-like metallo-phosphoesterase superfamily protein)

Identifier: 22.4.2.1.2
Parent bin: Vesicle trafficking > endocytic trafficking > Retromer-mediated protein recycling > Retromer complex
